# Fatty acid degradation - Mycolicibacterium smegmatis MC2 155
KEGG pathway msg00071
Organism: Mycolicibacterium smegmatis MC2 155 (Prokaryotes > Bacteria > Actinomycetota > Mycolicibacterium)
Genes are placed on KEGG's reference pathway by orthology. The organism may not use every step.
Class: Metabolism > Lipid metabolism

beta-Oxidation (module M00087, complete in this genome):
Step 1: Palmitoyl-CoA => trans-Hexadec-2-enoyl-CoA. Palmitoyl-CoA + FAD <=> trans-Hexadec-2-enoyl-CoA + FADH2 (R01279, EC 1.3.3.6, 1.3.8.7, 1.3.8.8). Catalysed by acyl-CoA oxidase: MSMEI_4364; acyl-CoA dehydrogenase: MSMEI_0098, MSMEI_0516, MSMEI_0650, MSMEI_2025, fadE23 (MSMEI_2035), MSMEI_2804, MSMEI_3313, MSMEI_3977, MSMEI_4702, MSMEI_4708, MSMEI_4712, fadE13 (MSMEI_5339); long-chain-acyl-CoA dehydrogenase: MSMEI_5062.
Step 2: trans-Hexadec-2-enoyl-CoA <=> (S)-3-Hydroxyhexadecanoyl-CoA. (S)-3-Hydroxyhexadecanoyl-CoA <=> trans-Hexadec-2-enoyl-CoA + H2O (R04738, EC 4.2.1.17). Catalysed by enoyl-CoA hydratase: echA17 (MSMEI_1018), echA17 (MSMEI_2269), echA12 (MSMEI_3058), MSMEI_4592, echA8 (MSMEI_5138); 3-hydroxyacyl-CoA dehydrogenase / enoyl-CoA hydratase / 3-hydroxybutyryl-CoA epimerase: fadB (MSMEI_5568).
Step 3: (S)-3-Hydroxyhexadecanoyl-CoA <=> 3-Oxopalmitoyl-CoA. (S)-3-Hydroxyhexadecanoyl-CoA + NAD+ <=> 3-Oxopalmitoyl-CoA + NADH + H+ (R04737, EC 1.1.1.35). Catalysed by 3-hydroxyacyl-CoA dehydrogenase / enoyl-CoA hydratase / 3-hydroxybutyryl-CoA epimerase: fadB.
Step 4: 3-Oxopalmitoyl-CoA <=> Tetradecanoyl-CoA + Acetyl-CoA. Tetradecanoyl-CoA + Acetyl-CoA <=> CoA + 3-Oxopalmitoyl-CoA (R03991, EC 2.3.1.16). Catalysed by acetyl-CoA acyltransferase: fadA6 (MSMEI_2937), MSMEI_4709, MSMEI_5064, fadA5 (MSMEI_5835), fadA6 (MSMEI_5848).
Step 5: Tetradecanoyl-CoA => trans-Tetradec-2-enoyl-CoA. Tetradecanoyl-CoA + FAD <=> trans-Tetradec-2-enoyl-CoA + FADH2 (R03990, EC 1.3.3.6, 1.3.8.7, 1.3.8.8). Catalysed by acyl-CoA oxidase: MSMEI_4364; acyl-CoA dehydrogenase: MSMEI_0098, MSMEI_0516, MSMEI_0650, MSMEI_2025, fadE23, MSMEI_2804, MSMEI_3313, MSMEI_3977, MSMEI_4702, MSMEI_4708, MSMEI_4712, fadE13; long-chain-acyl-CoA dehydrogenase: MSMEI_5062.
Step 6: trans-Tetradec-2-enoyl-CoA <=> (S)-3-Hydroxytetradecanoyl-CoA. (S)-3-Hydroxytetradecanoyl-CoA <=> trans-Tetradec-2-enoyl-CoA + H2O (R04740, EC 4.2.1.17). Catalysed by enoyl-CoA hydratase: echA17, echA12, MSMEI_4592, echA8; 3-hydroxyacyl-CoA dehydrogenase / enoyl-CoA hydratase / 3-hydroxybutyryl-CoA epimerase: fadB.
Step 7: (S)-3-Hydroxytetradecanoyl-CoA <=> 3-Oxotetradecanoyl-CoA. (S)-3-Hydroxytetradecanoyl-CoA + NAD+ <=> 3-Oxotetradecanoyl-CoA + NADH (R04739, EC 1.1.1.35). Catalysed by 3-hydroxyacyl-CoA dehydrogenase / enoyl-CoA hydratase / 3-hydroxybutyryl-CoA epimerase: fadB.
Step 8: 3-Oxotetradecanoyl-CoA <=> Lauroyl-CoA + Acetyl-CoA. Lauroyl-CoA + Acetyl-CoA <=> CoA + 3-Oxotetradecanoyl-CoA (R03858, EC 2.3.1.16). Catalysed by acetyl-CoA acyltransferase: fadA6, MSMEI_4709, MSMEI_5064, fadA5.
Step 9: Lauroyl-CoA => 2-trans-Dodecenoyl-CoA. Lauroyl-CoA + FAD <=> 2-trans-Dodecenoyl-CoA + FADH2 (R03857, EC 1.3.3.6, 1.3.8.7, 1.3.8.8). Catalysed by acyl-CoA oxidase: MSMEI_4364; acyl-CoA dehydrogenase: MSMEI_0098, MSMEI_0516, MSMEI_0650, MSMEI_2025, fadE23, MSMEI_2804, MSMEI_3313, MSMEI_3977, MSMEI_4702, MSMEI_4708, MSMEI_4712, fadE13; long-chain-acyl-CoA dehydrogenase: MSMEI_5062.
Step 10: 2-trans-Dodecenoyl-CoA <=> (S)-3-Hydroxydodecanoyl-CoA. (S)-3-Hydroxydodecanoyl-CoA <=> 2-trans-Dodecenoyl-CoA + H2O (R04170, EC 4.2.1.17). Catalysed by enoyl-CoA hydratase: echA17, echA12, MSMEI_4592, echA8; 3-hydroxyacyl-CoA dehydrogenase / enoyl-CoA hydratase / 3-hydroxybutyryl-CoA epimerase: fadB.
Step 11: (S)-3-Hydroxydodecanoyl-CoA <=> 3-Oxododecanoyl-CoA. (S)-3-Hydroxydodecanoyl-CoA + NAD+ <=> 3-Oxododecanoyl-CoA + NADH + H+ (R04741, EC 1.1.1.35). Catalysed by 3-hydroxyacyl-CoA dehydrogenase / enoyl-CoA hydratase / 3-hydroxybutyryl-CoA epimerase: fadB.
Step 12: 3-Oxododecanoyl-CoA <=> Decanoyl-CoA + Acetyl-CoA. Decanoyl-CoA + Acetyl-CoA <=> CoA + 3-Oxododecanoyl-CoA (R04742, EC 2.3.1.16). Catalysed by acetyl-CoA acyltransferase: fadA6, MSMEI_4709, MSMEI_5064, fadA5.
Step 13: Decanoyl-CoA => trans-Dec-2-enoyl-CoA. Decanoyl-CoA + FAD <=> trans-Dec-2-enoyl-CoA + FADH2 (R04754, EC 1.3.3.6, 1.3.8.7, 1.3.8.8). Catalysed by acyl-CoA oxidase: MSMEI_4364; acyl-CoA dehydrogenase: MSMEI_0098, MSMEI_0516, MSMEI_0650, MSMEI_2025, fadE23, MSMEI_2804, MSMEI_3313, MSMEI_3977, MSMEI_4702, MSMEI_4708, MSMEI_4712, fadE13; long-chain-acyl-CoA dehydrogenase: MSMEI_5062.
Step 14: trans-Dec-2-enoyl-CoA <=> (S)-Hydroxydecanoyl-CoA. (S)-Hydroxydecanoyl-CoA <=> trans-Dec-2-enoyl-CoA + H2O (R04744, EC 4.2.1.17). Catalysed by enoyl-CoA hydratase: echA17, echA12, MSMEI_4592, echA8; 3-hydroxyacyl-CoA dehydrogenase / enoyl-CoA hydratase / 3-hydroxybutyryl-CoA epimerase: fadB.
Step 15: (S)-Hydroxydecanoyl-CoA <=> 3-Oxodecanoyl-CoA. Reaction R04743. No gene is listed for this step.
Step 16: 3-Oxodecanoyl-CoA <=> Octanoyl-CoA + Acetyl-CoA. Octanoyl-CoA + Acetyl-CoA <=> CoA + 3-Oxodecanoyl-CoA (R03778, EC 2.3.1.16). Catalysed by acetyl-CoA acyltransferase: fadA6, MSMEI_4709, MSMEI_5064, fadA5.
Step 17: Octanoyl-CoA => trans-Oct-2-enoyl-CoA. Octanoyl-CoA + FAD <=> trans-Oct-2-enoyl-CoA + FADH2 (R03777, EC 1.3.3.6, 1.3.8.7, 1.3.8.8). Catalysed by acyl-CoA oxidase: MSMEI_4364; acyl-CoA dehydrogenase: MSMEI_0098, MSMEI_0516, MSMEI_0650, MSMEI_2025, fadE23, MSMEI_2804, MSMEI_3313, MSMEI_3977, MSMEI_4702, MSMEI_4708, MSMEI_4712, fadE13; long-chain-acyl-CoA dehydrogenase: MSMEI_5062.
Step 18: trans-Oct-2-enoyl-CoA <=> (S)-3-Hydroxyoctanoyl-CoA. (S)-3-Hydroxyoctanoyl-CoA <=> trans-Oct-2-enoyl-CoA + H2O (R04746, EC 4.2.1.17). Catalysed by enoyl-CoA hydratase: echA17, echA12, MSMEI_4592, echA8; 3-hydroxyacyl-CoA dehydrogenase / enoyl-CoA hydratase / 3-hydroxybutyryl-CoA epimerase: fadB.
Step 19: (S)-3-Hydroxyoctanoyl-CoA <=> 3-Oxooctanoyl-CoA. (S)-3-Hydroxyoctanoyl-CoA + NAD+ <=> 3-Oxooctanoyl-CoA + NADH + H+ (R04745, EC 1.1.1.35). Catalysed by 3-hydroxyacyl-CoA dehydrogenase / enoyl-CoA hydratase / 3-hydroxybutyryl-CoA epimerase: fadB.
Step 20: 3-Oxooctanoyl-CoA <=> Hexanoyl-CoA + Acetyl-CoA. Hexanoyl-CoA + Acetyl-CoA <=> CoA + 3-Oxooctanoyl-CoA (R04747, EC 2.3.1.16). Catalysed by acetyl-CoA acyltransferase: fadA6, MSMEI_4709, MSMEI_5064, fadA5.
Step 21: Hexanoyl-CoA => trans-Hex-2-enoyl-CoA. Hexanoyl-CoA + FAD <=> trans-Hex-2-enoyl-CoA + FADH2 (R04751, EC 1.3.3.6, 1.3.8.7, 1.3.8.8). Catalysed by acyl-CoA oxidase: MSMEI_4364; acyl-CoA dehydrogenase: MSMEI_0098, MSMEI_0516, MSMEI_0650, MSMEI_2025, fadE23, MSMEI_2804, MSMEI_3313, MSMEI_3977, MSMEI_4702, MSMEI_4708, MSMEI_4712, fadE13; long-chain-acyl-CoA dehydrogenase: MSMEI_5062.
Step 22: trans-Hex-2-enoyl-CoA <=> (S)-Hydroxyhexanoyl-CoA. (S)-Hydroxyhexanoyl-CoA <=> trans-Hex-2-enoyl-CoA + H2O (R04749, EC 4.2.1.17). Catalysed by enoyl-CoA hydratase: echA17, echA12, MSMEI_4592, echA8; 3-hydroxyacyl-CoA dehydrogenase / enoyl-CoA hydratase / 3-hydroxybutyryl-CoA epimerase: fadB.
Step 23: (S)-Hydroxyhexanoyl-CoA <=> 3-Oxohexanoyl-CoA. (S)-Hydroxyhexanoyl-CoA + NAD+ <=> 3-Oxohexanoyl-CoA + NADH + H+ (R04748, EC 1.1.1.35). Catalysed by 3-hydroxyacyl-CoA dehydrogenase / enoyl-CoA hydratase / 3-hydroxybutyryl-CoA epimerase: fadB.
Step 24: 3-Oxohexanoyl-CoA <=> Butanoyl-CoA + Acetyl-CoA. Acetyl-CoA + Butanoyl-CoA <=> CoA + 3-Oxohexanoyl-CoA (R01177, EC 2.3.1.16, 2.3.1.9). Catalysed by acetyl-CoA C-acetyltransferase: fadA2 (MSMEI_0366), MSMEI_1856, MSMEI_2155, MSMEI_2171, MSMEI_2182, MSMEI_3524, MSMEI_4793, fadA3 (MSMEI_5134), MSMEI_5369, MSMEI_5458, MSMEI_5569, ltp3 (MSMEI_5763); acetyl-CoA acyltransferase: fadA6, MSMEI_4709, MSMEI_5064, fadA5.
Step 25: Butanoyl-CoA => Crotonoyl-CoA. Butanoyl-CoA + FAD <=> FADH2 + Crotonoyl-CoA (R01175, EC 1.3.3.6, 1.3.8.7). Catalysed by acyl-CoA oxidase: MSMEI_4364; acyl-CoA dehydrogenase: MSMEI_0098, MSMEI_0516, MSMEI_0650, MSMEI_2025, fadE23, MSMEI_2804, MSMEI_3313, MSMEI_3977, MSMEI_4702, MSMEI_4708, MSMEI_4712, fadE13.
Step 26: Crotonoyl-CoA <=> (S)-3-Hydroxybutanoyl-CoA. (S)-3-Hydroxybutanoyl-CoA <=> Crotonoyl-CoA + H2O (R03026, EC 4.2.1.17). Catalysed by enoyl-CoA hydratase: echA17, echA12, MSMEI_4592, echA8; 3-hydroxyacyl-CoA dehydrogenase / enoyl-CoA hydratase / 3-hydroxybutyryl-CoA epimerase: fadB.
Step 27: (S)-3-Hydroxybutanoyl-CoA <=> Acetoacetyl-CoA. (S)-3-Hydroxybutanoyl-CoA + NAD+ <=> Acetoacetyl-CoA + NADH + H+ (R01975, EC 1.1.1.35). Catalysed by 3-hydroxyacyl-CoA dehydrogenase / enoyl-CoA hydratase / 3-hydroxybutyryl-CoA epimerase: fadB.
Step 28: Acetoacetyl-CoA <=> Acetyl-CoA. 2 Acetyl-CoA <=> CoA + Acetoacetyl-CoA (R00238, EC 2.3.1.16, 2.3.1.9). Catalysed by acetyl-CoA C-acetyltransferase: fadA2, MSMEI_1856, MSMEI_2155, MSMEI_2171, MSMEI_2182, MSMEI_3524, MSMEI_4793, fadA3, MSMEI_5369, MSMEI_5458, MSMEI_5569, ltp3; acetyl-CoA acyltransferase: fadA6, MSMEI_4709, MSMEI_5064, fadA5.

Further reactions:
  Hexadecanoic acid <=> Palmitoyl-CoA. ATP + Hexadecanoic acid + CoA <=> AMP + Palmitoyl-CoA + Diphosphate (R01280, EC 6.2.1.3). Catalysed by long-chain-fatty-acid---CoA ligase: MSMEI_4153.
  (S)-3-Hydroxybutanoyl-CoA <=> (R)-3-Hydroxybutanoyl-CoA (R03276, EC 5.1.2.3). Catalysed by 3-hydroxyacyl-CoA dehydrogenase / enoyl-CoA hydratase / 3-hydroxybutyryl-CoA epimerase: fadB.
  Acyl-carrier protein + Long-chain fatty acid <=> Long-chain acyl-[acyl-carrier protein]. ATP + Long-chain fatty acid + Acyl-carrier protein <=> AMP + Diphosphate + Long-chain acyl-[acyl-carrier protein] (R01406, EC 6.2.1.20). Catalysed by long-chain-fatty-acid--[acyl-carrier-protein] ligase: mbtM (MSMEI_2082).
  Glutaryl-CoA => Crotonoyl-CoA. Glutaryl-CoA + FAD <=> FADH2 + Crotonoyl-CoA + CO2 (R02487, EC 1.3.8.6). Catalysed by glutaryl-CoA dehydrogenase: fadE7 (MSMEI_2405), fadE7 (MSMEI_5128), MSMEI_6506.
  Primary alcohol <=> Aldehyde. Primary alcohol + NAD+ <=> Aldehyde + NADH + H+ (R00623, EC 1.1.1.1). Catalysed by S-(hydroxymethyl)glutathione dehydrogenase / alcohol dehydrogenase: adhB (MSMEI_0210), adhB (MSMEI_5707); acetaldehyde dehydrogenase / alcohol dehydrogenase: MSMEI_0269; alcohol dehydrogenase, propanol-preferring: MSMEI_2001, adhA (MSMEI_3530), MSMEI_3826, MSMEI_6651.
  Aldehyde <=> Fatty acid. Aldehyde + NAD+ + H2O <=> Fatty acid + NADH + H+ (R00631, EC 1.2.1.3). Catalysed by aldehyde dehydrogenase (NAD+): MSMEI_0302, MSMEI_0320, MSMEI_0442, aldA (MSMEI_2184), aldA (MSMEI_2492), MSMEI_2807, aldA (MSMEI_3307), MSMEI_4675, aldA (MSMEI_5700).
  Fatty acid => omega-Hydroxy fatty acid. Fatty acid + Oxygen + 2 Reduced rubredoxin + 2 H+ <=> omega-Hydroxy fatty acid + 2 Oxidized rubredoxin + H2O (R01347, EC 1.14.15.3). Catalysed by alkane 1-monooxygenase: alkB (MSMEI_1797).
  Oxidized rubredoxin => Reduced rubredoxin. 2 Reduced rubredoxin + NAD+ + H+ <=> 2 Oxidized rubredoxin + NADH (R02000, EC 1.18.1.3). Catalysed by 3-phenylpropionate/trans-cinnamate dioxygenase ferredoxin reductase component: MSMEI_1424, MSMEI_3512.
  Reduced rubredoxin + Alkane => Primary alcohol + Oxidized rubredoxin. Alkane + 2 Reduced rubredoxin + Oxygen + 2 H+ <=> 2 Oxidized rubredoxin + Primary alcohol + H2O (R02281, EC 1.14.15.3). Catalysed by alkane 1-monooxygenase: alkB.

Modules complete in this genome:
  beta-Oxidation, acyl-CoA synthesis (M00086)
  beta-Oxidation (M00087)
